Succinyl-CoA degradation in Ascaris lumbricoides

Class: Ketone metabolism. Proteins placed by automatic annotation (unreviewed entries).

Sub-pathway: acetoacetyl-CoA from succinyl-CoA
Step 1 of 1: 3-oxoacid CoA-transferase (EC 2.8.3.5). Genes: A0A0M3HX32
  a 3-oxo acid + succinyl-CoA = a 3-oxoacyl-CoA + succinate [RHEA:24564]

Not placed at a step:
Other members. Genes: A0A0M3INW5
